Target: Alg9
Organism: Rattus norvegicus (translated from human by orthology)
Evidence: text mining, prediction, high-throughput screens or automatic expansion of pathway diagrams; not curated as such by hand
Identifier: A0A8I6A0N8

Text-mined or predicted regulation:
- Transcription factors without a cited paper, each regulates transcription of Alg9: A0A8I5ZMQ8 [ENCODE-proximal, PAZAR, DoRothEA confidence D]; Fos [PAZAR, DoRothEA confidence D]